MapMan bin: Carbohydrate metabolism > starch metabolism > biosynthesis > starch synthase activities > starch synthase (SSI)
Species: Spirodela polyrhiza
Database: MapMan bin assignment (PLAZA 5.0)
Identifier: 3.2.2.4.1
Parent bin: Carbohydrate metabolism > starch metabolism > biosynthesis > starch synthase activities

Genes assigned to this bin (1):
- Spipo26G0026900
